Organism: Auraticoccus cholistanensis. Proteins placed by automatic annotation (unreviewed entries).

Sub-pathway: 5-phospho-alpha-D-ribose 1-diphosphate from D-ribose 5-phosphate (route I)
Step 1 of 1: ribose-phosphate diphosphokinase (EC 2.7.6.1). Genes: prs (GC722_11535, A0A6A9V120)
  D-ribose 5-phosphate + ATP = 5-phospho-alpha-D-ribose 1-diphosphate + AMP + H(+) [RHEA:15609]

Pathway: 5-phospho-alpha-D-ribose 1-diphosphate biosynthesis (metabolic intermediate biosynthesis) in Auraticoccus cholistanensis.
